L-methionine biosynthesis via de novo pathway in Methanobacterium subterraneum

Class: Amino-acid biosynthesis. Proteins placed by automatic annotation (unreviewed entries).

Sub-pathway: L-homoserine from L-aspartate
Step 1 of 3: aspartate kinase (EC 2.7.2.4). Genes: BK009_01905 (A0A2H4VN71)
  L-aspartate + ATP = 4-phospho-L-aspartate + ADP [RHEA:23776]
Step 2 of 3: aspartate-semialdehyde dehydrogenase (EC 1.2.1.11). Genes: asd (BK009_01920, A0A2H4VN77)
  L-aspartate 4-semialdehyde + phosphate + NADP(+) = 4-phospho-L-aspartate + NADPH + H(+) [RHEA:24284]

Not placed at a step:
Other members. Genes: BK009_02430 (A0A2H4VEH8), BK009_08040 (A0A2H4VR96)
